Organism: Prasinoderma coloniale
Source: MapMan bin assignment (PLAZA 5.0)

Genes assigned to this bin (1):
- PRCOL_00005018

MapMan bin: Protein biosynthesis > aminoacyl-tRNA synthetase activities > glutamyl-tRNA-dependent amidotransferase complex > component GatB
Identifier: 17.2.8.2
Parent bin: Protein biosynthesis > aminoacyl-tRNA synthetase activities > glutamyl-tRNA-dependent amidotransferase complex
